Methylglyoxal degradation in Thauera terpenica 58Eu

Class: Secondary metabolite metabolism. Proteins placed by automatic annotation (unreviewed entries).

Sub-pathway: (R)-lactate from methylglyoxal
Step 1 of 2: lactoylglutathione lyase (EC 4.4.1.5). Genes: M622_11710 (S9ZGY3)
  (R)-S-lactoylglutathione = methylglyoxal + glutathione [RHEA:19069]
Step 2 of 2: hydroxyacylglutathione hydrolase (EC 3.1.2.6). Genes: gloB (M622_08185, S9ZH68)
  an S-(2-hydroxyacyl)glutathione + H2O = a 2-hydroxy carboxylate + glutathione + H(+) [RHEA:21864]
